Sulfur metabolism - Drosophila mojavensis
KEGG pathway dmo00920
Organism: Drosophila mojavensis (Eukaryotes > Animals > Insects > Diptera)
Projected from a reference pathway through KEGG orthologs, so not all of it need apply to this organism.
Class: Metabolism > Energy metabolism

Reactions
  3'-Phosphoadenylyl sulfate => Adenylyl sulfate. 3'-Phosphoadenylyl sulfate + H2O <=> Adenylyl sulfate + Orthophosphate (R00508, EC 3.1.3.7). Catalysed by Golgi-resident PAP phosphatase: Dmoj_GI21462.
  Sulfite => Sulfate. Sulfite + Oxygen + H2O <=> Sulfate + Hydrogen peroxide (R00533, EC 1.8.3.1). Catalysed by sulfite oxidase: Dmoj_GI21511.
  Methanethiol => Hydrogen sulfide. Methanethiol + Oxygen + H2O <=> Hydrogen sulfide + Formaldehyde + Hydrogen peroxide (R01851, EC 1.8.3.4). Catalysed by methanethiol oxidase: Dmoj_GI24228.

Other genes on the map
  Dmoj_GI11647: uncharacterized protein, isoform
  Dmoj_GI22044: uncharacterized protein, isoform
  Dmoj_GI16584: uncharacterized protein, isoform
  Dmoj_GI26579: uncharacterized protein, isoform
